Organism: Neodiprion lecontei. Proteins placed by automatic annotation (unreviewed entries).

Other members. Genes: LOC107217493 (A0A6J0BA25), LOC107218623 (A0A6J0BD00), LOC107222032 (A0A6J0BQA1)

Pathway: protein sumoylation (protein modification) in Neodiprion lecontei.
